MapMan bin: Coenzyme metabolism > iron-sulfur cluster assembly machinery > cytosolic CIA system > transfer phase
Species: Durio zibethinus
Database: MapMan bin assignment (PLAZA 5.0)
Identifier: 7.11.3.2
Parent bin: Coenzyme metabolism > iron-sulfur cluster assembly machinery > cytosolic CIA system
Child terms with annotated genes: Coenzyme metabolism > iron-sulfur cluster assembly machinery > cytosolic CIA system > transfer phase > assembly factor (CIA1) (1); Coenzyme metabolism > iron-sulfur cluster assembly machinery > cytosolic CIA system > transfer phase > carrier protein (CIA2/AE7) (4); Coenzyme metabolism > iron-sulfur cluster assembly machinery > cytosolic CIA system > transfer phase > assembly factor (MMS19) (1); Coenzyme metabolism > iron-sulfur cluster assembly machinery > cytosolic CIA system > transfer phase > assembly factor (NAR1) (1)

Coenzyme metabolism > iron-sulfur cluster assembly machinery > cytosolic CIA system > transfer phase > assembly factor (CIA1) (1):
Duzib128G0567

Coenzyme metabolism > iron-sulfur cluster assembly machinery > cytosolic CIA system > transfer phase > carrier protein (CIA2/AE7) (4):
- Duzib150G0350
- Duzib147G0060
- Duzib168G0037
- Duzib187G1657

Coenzyme metabolism > iron-sulfur cluster assembly machinery > cytosolic CIA system > transfer phase > assembly factor (MMS19) (1):
Duzib192G0210

Coenzyme metabolism > iron-sulfur cluster assembly machinery > cytosolic CIA system > transfer phase > assembly factor (NAR1) (1):
Duzib235G0100
